Carbapenem biosynthesis - Candidatus Desulfofervidus auxilii
KEGG pathway daw00332
Organism: Candidatus Desulfofervidus auxilii (Prokaryotes > Bacteria > Thermodesulfobacteriota > Desulfofervidus)
Genes are placed on KEGG's reference pathway by orthology. The organism may not use every step.
Only part of this genome's gene assignments is listed here.
Class: Metabolism > Biosynthesis of other secondary metabolites

[Reactions]
  L-Glutamyl 5-phosphate => L-Glutamate 5-semialdehyde. L-Glutamate 5-semialdehyde + Orthophosphate + NADP+ <=> L-Glutamyl 5-phosphate + NADPH + H+ (R03313, EC 1.2.1.41). Catalysed by glutamate-5-semialdehyde dehydrogenase: proA (HS1_001537).
